Organism: Chenopodium quinoa
Source: MapMan bin assignment (PLAZA 5.0)

Genes assigned to this bin (3):
- AUR62030252
- LOC110728612 (LRR receptor-like serine/threonine-protein kinase FLS2)
- LOC110690414 (LRR receptor-like serine/threonine-protein kinase FLS2)

MapMan bin: External stimuli response > pathogen > pattern-triggered immunity (PTI) network > bacterial elicitor response > FLS2-BAK1 flagellin receptor complex > flagellin receptor protein kinase component (FLS2)
Identifier: 26.9.1.1.1.1
Parent bin: External stimuli response > pathogen > pattern-triggered immunity (PTI) network > bacterial elicitor response > FLS2-BAK1 flagellin receptor complex
